4 hydroxyphenylacetate catabolism in Deinococcus proteolyticus MRP
Subsystem of EMBL GEMs Deinococcus proteolyticus MRP, a genome-scale metabolic model of Deinococcus proteolyticus MRP. It holds 8 reactions and 7 genes.
The model file names no subsystems; reactions are grouped by the subsystem or pathway that their identifiers have in BiGG, VMH, KEGG or MetaCyc, so a group may be only a fragment of its pathway.

- FADH2 + O2 + 4-Hydroxyphenylacetate => FAD + H2O + 3-4-Dihydroxyphenylacetate in the cytosol. 4 hydroxyphenylacetate 3 monooxygenase FADH2 (EC 1.14.14.9), encoded by WP_013622935.1 or WP_013623237.1.
- O2 + 3-4-Dihydroxyphenylacetate => H+ + 2-Hydroxy-5-carboxymethylmuconate-Semialdehyde in the cytosol. 3 4 dihydroxyphenylacetate 2 3 dioxygenase (EC 1.13.11.15), no gene assigned.
- H2O + NAD+ + 2-Hydroxy-5-carboxymethylmuconate-Semialdehyde => 2 H+ + NADH + 5-Carboxymethyl-2-hydroxymuconate in the cytosol. 4 carboxy 2 hydroxymuconate 6 semialdehyde dehydrogenase (EC 1.2.1.60), encoded by WP_013623240.1.
- 5-Carboxymethyl-2-hydroxymuconate => 5-Carboxy-2-oxohept-3-enedioate in the cytosol. 5 carboxymethyl 2 hydroxymuconate delta isomerase (EC 5.3.3.10), encoded by WP_013623234.1.
- H+ + 5-Carboxy-2-oxohept-3-enedioate => CO2 + 2-Hydroxyhepta-2-4-dienedioate in the cytosol. 5 carboxy 2 oxohept 3 enedioate decarboxylation, encoded by WP_013623235.1.
- H2O + 2-Hydroxyhepta-2-4-dienedioate => 4-Hydroxy-2-ketopimelate in the cytosol. 2hh24dd hydratase, encoded by WP_013623000.1.
- 4-Hydroxy-2-ketopimelate => Pyruvate + Succinic semialdehyde in the cytosol. 4h2kpi Lyase (EC 4.1.2.52), encoded by WP_013623002.1.
- H+ + NADH + O2 + 4-Hydroxyphenylacetate => H2O + NAD+ + 3-4-Dihydroxyphenylacetate in the cytosol. 4 hydroxyphenylacetate 3 monooxygenase nadh (EC 1.14.14.9), encoded by WP_013622935.1 or WP_013623237.1.